Pathway: Citrate cycle (TCA cycle) - Enterobacter cloacae ECNIH5
KEGG pathway ecli00020
Organism: Enterobacter cloacae ECNIH5 (Prokaryotes > Bacteria > Enterobacteria > Enterobacter)
Projected from a reference pathway through KEGG orthologs, so not all of it need apply to this organism.
Class: Metabolism > Carbohydrate metabolism

Citrate cycle (TCA cycle, Krebs cycle) (module M00009, complete in this genome)
Step 1: Acetyl-CoA + Oxaloacetate <=> Citrate. Citrate + CoA <=> Acetyl-CoA + H2O + Oxaloacetate (R00351, EC 2.3.3.1). Catalysed by citrate synthase: gltA (ECNIH5_06355).
Step 2: Citrate <=> Isocitrate. Citrate <=> cis-Aconitate + H2O (R01325, EC 4.2.1.3). Catalysed by aconitate hydratase 2 / 2-methylisocitrate dehydratase: ECNIH5_03820; aconitate hydratase A / 2-methylisocitrate dehydratase: ECNIH5_10120. Then: Isocitrate <=> cis-Aconitate + H2O (R01900, EC 4.2.1.3). Catalysed by aconitate hydratase 2 / 2-methylisocitrate dehydratase: ECNIH5_03820; aconitate hydratase A / 2-methylisocitrate dehydratase: ECNIH5_10120. Alternatively: Citrate <=> Isocitrate (R01324, EC 4.2.1.3). Catalysed by aconitate hydratase 2 / 2-methylisocitrate dehydratase: ECNIH5_03820; aconitate hydratase A / 2-methylisocitrate dehydratase: ECNIH5_10120.
Step 3: Isocitrate => 2-Oxoglutarate. Isocitrate + NADP+ <=> Oxalosuccinate + NADPH + H+ (R01899, EC 1.1.1.42). Catalysed by isocitrate dehydrogenase: ECNIH5_08460. Then: Oxalosuccinate <=> 2-Oxoglutarate + CO2 (R00268, EC 1.1.1.42). Catalysed by isocitrate dehydrogenase: ECNIH5_08460. Alternatively: Isocitrate + NADP+ <=> 2-Oxoglutarate + CO2 + NADPH + H+ (R00267, EC 1.1.1.42). Catalysed by isocitrate dehydrogenase: ECNIH5_08460.
Step 4: 2-Oxoglutarate + Enzyme N6-(lipoyl)lysine => [Dihydrolipoyllysine-residue succinyltransferase] S-succinyldihydrolipoyllysine. 2-Oxoglutarate + Thiamin diphosphate <=> 3-Carboxy-1-hydroxypropyl-ThPP + CO2 (R00621, EC 1.2.4.2). Catalysed by 2-oxoglutarate dehydrogenase E1 component: ECNIH5_06380. Then: 3-Carboxy-1-hydroxypropyl-ThPP + Enzyme N6-(lipoyl)lysine <=> [Dihydrolipoyllysine-residue succinyltransferase] S-succinyldihydrolipoyllysine + Thiamin diphosphate (R03316, EC 1.2.4.2). Catalysed by 2-oxoglutarate dehydrogenase E1 component: ECNIH5_06380. Alternatively: 2-Oxoglutarate + Enzyme N6-(lipoyl)lysine <=> [Dihydrolipoyllysine-residue succinyltransferase] S-succinyldihydrolipoyllysine + CO2 (R01700, EC 1.2.4.2). Catalysed by 2-oxoglutarate dehydrogenase E1 component: ECNIH5_06380.
Step 5: [Dihydrolipoyllysine-residue succinyltransferase] S-succinyldihydrolipoyllysine <=> Succinyl-CoA + Enzyme N6-(dihydrolipoyl)lysine. Succinyl-CoA + Enzyme N6-(dihydrolipoyl)lysine <=> CoA + [Dihydrolipoyllysine-residue succinyltransferase] S-succinyldihydrolipoyllysine (R02570, EC 2.3.1.61). Catalysed by 2-oxoglutarate dehydrogenase E2 component (dihydrolipoamide succinyltransferase): ECNIH5_06385.
Step 6: Enzyme N6-(dihydrolipoyl)lysine <=> Enzyme N6-(lipoyl)lysine. Enzyme N6-(dihydrolipoyl)lysine + NAD+ <=> Enzyme N6-(lipoyl)lysine + NADH + H+ (R07618, EC 1.8.1.4). Catalysed by dihydrolipoyl dehydrogenase: ECNIH5_03805.
Step 7: Succinyl-CoA <=> Succinate. ATP + Succinate + CoA <=> ADP + Orthophosphate + Succinyl-CoA (R00405, EC 6.2.1.5). Catalysed by succinyl-CoA synthetase alpha subunit: ECNIH5_06395; succinyl-CoA synthetase beta subunit: sucC (ECNIH5_06390).
Step 8: Succinate <=> Fumarate. Quinone + Succinate <=> Hydroquinone + Fumarate (R02164, EC 1.3.5.1). Catalysed by succinate dehydrogenase flavoprotein subunit: sdhA (ECNIH5_06370); succinate dehydrogenase iron-sulfur subunit: sdhB (ECNIH5_06375); succinate dehydrogenase cytochrome b subunit: sdhC (ECNIH5_06360); succinate dehydrogenase membrane anchor subunit: sdhD (ECNIH5_06365); succinate dehydrogenase flavoprotein subunit: ECNIH5_02185; succinate dehydrogenase iron-sulfur subunit: ECNIH5_02180; succinate dehydrogenase subunit C: ECNIH5_02175; succinate dehydrogenase subunit D: ECNIH5_02170.
Step 9: Fumarate <=> (S)-Malate. (S)-Malate <=> Fumarate + H2O (R01082, EC 4.2.1.2). Catalysed by fumarate hydratase D: ECNIH5_09130; fumarate hydratase, class I: ECNIH5_09540, ECNIH5_13700; fumarate hydratase, class II: fumC (ECNIH5_09545); fumarate hydratase E: ECNIH5_17830.
Step 10: (S)-Malate => Oxaloacetate. (S)-Malate + NAD+ <=> Oxaloacetate + NADH + H+ (R00342, EC 1.1.1.37). Catalysed by malate dehydrogenase: ECNIH5_19600. Alternatively: (S)-Malate + Quinone <=> Oxaloacetate + Hydroquinone (R00361, EC 1.1.5.4). Catalysed by malate dehydrogenase (quinone): ECNIH5_14705.

Pyruvate oxidation, pyruvate => acetyl-CoA (module M00307, complete in this genome)
Step 1: Pyruvate + Thiamin diphosphate => 2-(alpha-Hydroxyethyl)thiamine diphosphate. Pyruvate + Thiamin diphosphate <=> 2-(alpha-Hydroxyethyl)thiamine diphosphate + CO2 (R00014, EC 1.2.4.1). Catalysed by pyruvate dehydrogenase E1 component: aceE (ECNIH5_03795).
Step 2: 2-(alpha-Hydroxyethyl)thiamine diphosphate + Enzyme N6-(lipoyl)lysine <=> [Dihydrolipoyllysine-residue acetyltransferase] S-acetyldihydrolipoyllysine + Thiamin diphosphate (R03270, EC 1.2.4.1). Catalysed by pyruvate dehydrogenase E1 component: aceE.
Step 3: [Dihydrolipoyllysine-residue acetyltransferase] S-acetyldihydrolipoyllysine <=> Acetyl-CoA + Enzyme N6-(dihydrolipoyl)lysine. Acetyl-CoA + Enzyme N6-(dihydrolipoyl)lysine <=> CoA + [Dihydrolipoyllysine-residue acetyltransferase] S-acetyldihydrolipoyllysine (R02569, EC 2.3.1.12). Catalysed by pyruvate dehydrogenase E2 component (dihydrolipoyllysine-residue acetyltransferase): aceF (ECNIH5_03800).
  Alternative to steps 1-3: Pyruvate => Acetyl-CoA. Pyruvate + CoA + NAD+ <=> Acetyl-CoA + CO2 + NADH + H+ (R00209, EC 1.2.1.104). Catalysed by pyruvate dehydrogenase E1 component: aceE; dihydrolipoyl dehydrogenase: ECNIH5_03805; pyruvate dehydrogenase E2 component (dihydrolipoyllysine-residue acetyltransferase): aceF. Alternatively: 2 Reduced ferredoxin + Acetyl-CoA + CO2 + 2 H+ <=> 2 Oxidized ferredoxin + Pyruvate + CoA (R01196, EC 1.2.7.1). Catalysed by pyruvate-ferredoxin/flavodoxin oxidoreductase: ECNIH5_10505. Alternatively: Pyruvate + CoA + Oxidized flavodoxin <=> Acetyl-CoA + CO2 + Reduced flavodoxin (R10866, EC 1.2.8.1). Catalysed by pyruvate-ferredoxin/flavodoxin oxidoreductase: ECNIH5_10505.
Step 4: Enzyme N6-(dihydrolipoyl)lysine <=> Enzyme N6-(lipoyl)lysine. Reaction R07618 (ECNIH5_03805), as in step 6 of module M00009.

Further reactions
  Oxaloacetate => Phosphoenolpyruvate. ATP + Oxaloacetate <=> ADP + Phosphoenolpyruvate + CO2 (R00341, EC 4.1.1.49). Catalysed by phosphoenolpyruvate carboxykinase (ATP): ECNIH5_20345.

Other genes on the map
  [EC:4.2.1.2]

Modules complete in this genome
  Citrate cycle, first carbon oxidation, oxaloacetate => 2-oxoglutarate (M00010)
  Citrate cycle, second carbon oxidation, 2-oxoglutarate => oxaloacetate (M00011)
  Gluconeogenesis, oxaloacetate => fructose-6P (M00003)
  Citrate cycle (TCA cycle, Krebs cycle) (M00009)
  Pyruvate oxidation, pyruvate => acetyl-CoA (M00307)
